Organism: Sphingosinithalassobacter tenebrarum zrk23, genome GCF_011057975.1 (Alphaproteobacteria); 11 of 12 orthologous groups of one pathway present.

- ModA, ABC-type molybdate transport system, periplasmic component (COG0725): G5C33_RS08145 (WP_228275238.1, 274 aa)
- ModB, ABC-type molybdate transport system, permease component (COG4149): G5C33_RS08150 (WP_228275239.1, 229 aa)
- ModC, ABC-type molybdate transport system, ATPase component (COG4148): G5C33_RS08155 (WP_165326762.1, 236 aa)
- MoaA, GTP 3',8-cyclase MoaA (COG2896; EC 4.1.99.22): G5C33_RS10335 (WP_165327137.1, 332 aa)
- MoaC, Molybdenum cofactor biosynthesis enzyme MoaC (COG0315; EC 4.6.1.17): G5C33_RS12040 (WP_165327437.1, 159 aa)
- MoaE, Molybdopterin synthase catalytic subunit MoaE (COG0314; EC 2.8.1.12): G5C33_RS06485 (WP_165326467.1, 148 aa)
- MoaD, Molybdopterin synthase sulfur carrier subunit MoaD (COG1977; EC 2.8.1.12): G5C33_RS06480 (WP_165326466.1, 85 aa)
- MobA, Molybdopterin-guanine dinucleotide biosynthesis protein A (COG0746; EC 2.7.7.77): G5C33_RS08865 (WP_165326883.1, 173 aa)
- ThiF, Molybdopterin biosynthesis adenylyltransferase (COG0476; EC 2.7.7.80): G5C33_RS06995 (WP_165326559.1, 253 aa), G5C33_RS14785 (WP_165327866.1, 737 aa)
- MoeA, Molybdopterin Mo-transferase (COG0303; EC 2.10.1.1): G5C33_RS12055 (WP_165327439.1, 396 aa)
- MoaB, Molybdopterin adenylyltransferase MoaB/MogA (COG0521; EC 2.7.7.75): G5C33_RS11570 (WP_165327353.1, 175 aa)
Not found in this genome: MobB (COG1763)

Pathway or system: Molybdopterin biosynthesis.
